Pathway: Arginine and proline metabolism - Tsuneonella dongtanensis
KEGG pathway ado00330
Organism: Tsuneonella dongtanensis (Prokaryotes > Bacteria > Alphaproteobacteria > Tsuneonella)
Projected from a reference pathway through KEGG orthologs, so not all of it need apply to this organism.
Class: Metabolism > Amino acid metabolism

[Proline biosynthesis, glutamate => proline (module M00015, complete in this genome)]
1. L-Glutamate => L-Glutamyl 5-phosphate. ATP + L-Glutamate <=> ADP + L-Glutamyl 5-phosphate (R00239, EC 2.7.2.11). Catalysed by glutamate 5-kinase: proB (A6F68_01517).
2. L-Glutamyl 5-phosphate => L-Glutamate 5-semialdehyde. L-Glutamate 5-semialdehyde + Orthophosphate + NADP+ <=> L-Glutamyl 5-phosphate + NADPH + H+ (R03313, EC 1.2.1.41). Catalysed by glutamate-5-semialdehyde dehydrogenase: proA_2 (A6F68_00435).
3. L-Glutamate 5-semialdehyde <=> (S)-1-Pyrroline-5-carboxylate. L-Glutamate 5-semialdehyde <=> (S)-1-Pyrroline-5-carboxylate + H2O (R03314). Non-enzymatic.
4. (S)-1-Pyrroline-5-carboxylate <=> L-Proline. L-Proline + NADP+ <=> (S)-1-Pyrroline-5-carboxylate + NADPH + H+ (R01251, EC 1.5.1.2). Catalysed by pyrroline-5-carboxylate reductase: proC (A6F68_01512).

[Proline degradation, proline => glutamate (module M00970, complete in this genome)]
1. L-Proline => (S)-1-Pyrroline-5-carboxylate. L-Proline + Quinone <=> (S)-1-Pyrroline-5-carboxylate + Hydroquinone (R01253, EC 1.5.5.2). Catalysed by RHH-type transcriptional regulator, proline utilization regulon repressor / proline dehydrogenase / delta 1-pyrroline-5-carboxylate dehydrogenase: putA (A6F68_00671).
2. (S)-1-Pyrroline-5-carboxylate <=> L-Glutamate 5-semialdehyde. L-Glutamate 5-semialdehyde <=> (S)-1-Pyrroline-5-carboxylate + H2O (R03314). Non-enzymatic.
3. L-Glutamate 5-semialdehyde => L-Glutamate. L-Glutamate 5-semialdehyde + NADP+ + H2O <=> L-Glutamate + NADPH + H+ (R13148, EC 1.2.1.88). Catalysed by RHH-type transcriptional regulator, proline utilization regulon repressor / proline dehydrogenase / delta 1-pyrroline-5-carboxylate dehydrogenase: putA.

[Arginine succinyltransferase pathway, arginine => glutamate (module M00879, partly present)]
1. L-Arginine => N2-Succinyl-L-arginine. Succinyl-CoA + L-Arginine <=> CoA + N2-Succinyl-L-arginine (R00832, EC 2.3.1.109). Catalysed by arginine N-succinyltransferase: astA (A6F68_01760).
2. N2-Succinyl-L-arginine => N2-Succinyl-L-ornithine. N2-Succinyl-L-arginine + 2 H2O <=> N2-Succinyl-L-ornithine + CO2 + 2 Ammonia (R04189, EC 3.5.3.23). Catalysed by succinylarginine dihydrolase: astB (A6F68_01759).
3. N2-Succinyl-L-ornithine => N-Succinyl-L-glutamate 5-semialdehyde. Reaction R04217. No gene is listed for this step.
4. N-Succinyl-L-glutamate 5-semialdehyde => N-Succinyl-L-glutamate. N-Succinyl-L-glutamate 5-semialdehyde + NAD+ + H2O <=> N-Succinyl-L-glutamate + NADH + H+ (R05049, EC 1.2.1.71). Catalysed by succinylglutamic semialdehyde dehydrogenase: astD (A6F68_02754).
5. N-Succinyl-L-glutamate => L-Glutamate. Reaction R00411. No gene is listed for this step.

[Further reactions]
(S)-1-Pyrroline-5-carboxylate <=> L-Proline. L-Proline + NAD+ <=> (S)-1-Pyrroline-5-carboxylate + NADH + H+ (R01248, EC 1.5.1.2). Catalysed by pyrroline-5-carboxylate reductase: proC.
L-Ornithine => Putrescine. L-Ornithine <=> Putrescine + CO2 (R00670, EC 4.1.1.17). Catalysed by ornithine decarboxylase: ldc (A6F68_01865).
4-Guanidinobutanamide => 4-Guanidinobutanoate. 4-Guanidinobutanamide + H2O <=> 4-Guanidinobutanoate + Ammonia (R03180, EC 3.5.1.4). Catalysed by amidase: nylA (A6F68_01059), gatA_2 (A6F68_02432), aam (A6F68_01311).
Agmatine => N-Carbamoylputrescine. Agmatine + H2O <=> N-Carbamoylputrescine + Ammonia (R01416, EC 3.5.3.12). Catalysed by agmatine deiminase: aguA (A6F68_00363).
N-Carbamoylputrescine => Putrescine. N-Carbamoylputrescine + H2O <=> Putrescine + CO2 + Ammonia (R01152, EC 3.5.1.53). Catalysed by N-carbamoylputrescine amidase: A6F68_00144.
Agmatine => N1-[(S)-3-amino-3-carboxypropyl]agmatine. N1-[(S)-3-amino-3-carboxypropyl]agmatine + NADP+ + H2O <=> Agmatine + L-Aspartate 4-semialdehyde + NADPH + H+ (R13291, EC 1.5.1.55). Catalysed by carboxyaminopropylagmatine dehydrogenase: A6F68_01863.
N1-[(S)-3-amino-3-carboxypropyl]agmatine => N1-(3-Aminopropyl)agmatine. N1-[(S)-3-amino-3-carboxypropyl]agmatine <=> N1-(3-Aminopropyl)agmatine + CO2 (R13284, EC 4.1.1.127). Catalysed by carboxyaminopropylagmatine decarboxylase: nspC (A6F68_01864).
L-Glutamate 5-semialdehyde => L-Glutamate. L-Glutamate 5-semialdehyde + NAD+ + H2O <=> L-Glutamate + NADH + H+ (R00245, EC 1.2.1.88). Catalysed by RHH-type transcriptional regulator, proline utilization regulon repressor / proline dehydrogenase / delta 1-pyrroline-5-carboxylate dehydrogenase: putA.
(S)-1-Pyrroline-5-carboxylate => L-Glutamate. (S)-1-Pyrroline-5-carboxylate + NAD+ + 2 H2O <=> L-Glutamate + NADH + H+ (R00707, EC 1.2.1.88). Catalysed by RHH-type transcriptional regulator, proline utilization regulon repressor / proline dehydrogenase / delta 1-pyrroline-5-carboxylate dehydrogenase: putA.
L-Proline => Hydroxyproline. L-Proline + 2-Oxoglutarate + Oxygen <=> Hydroxyproline + Succinate + CO2 (R01252, EC 1.14.11.2). Catalysed by prolyl 4-hydroxylase: A6F68_02557, A6F68_01164, A6F68_02735, A6F68_02842.
L-1-Pyrroline-3-hydroxy-5-carboxylate => Hydroxyproline. Hydroxyproline + NAD+ <=> L-1-Pyrroline-3-hydroxy-5-carboxylate + NADH + H+ (R03291, EC 1.5.1.2). Catalysed by pyrroline-5-carboxylate reductase: proC.
L-1-Pyrroline-3-hydroxy-5-carboxylate => Hydroxyproline. Hydroxyproline + NADP+ <=> L-1-Pyrroline-3-hydroxy-5-carboxylate + NADPH + H+ (R03293, EC 1.5.1.2). Catalysed by pyrroline-5-carboxylate reductase: proC.
L-4-Hydroxyglutamate semialdehyde => L-erythro-4-Hydroxyglutamate. L-erythro-4-Hydroxyglutamate + NADH + H+ <=> L-4-Hydroxyglutamate semialdehyde + NAD+ + H2O (R05051, EC 1.2.1.88). Catalysed by RHH-type transcriptional regulator, proline utilization regulon repressor / proline dehydrogenase / delta 1-pyrroline-5-carboxylate dehydrogenase: putA.
L-1-Pyrroline-3-hydroxy-5-carboxylate => L-erythro-4-Hydroxyglutamate. L-1-Pyrroline-3-hydroxy-5-carboxylate + NAD+ + 2 H2O <=> L-erythro-4-Hydroxyglutamate + NADH + H+ (R04444, EC 1.2.1.88). Catalysed by RHH-type transcriptional regulator, proline utilization regulon repressor / proline dehydrogenase / delta 1-pyrroline-5-carboxylate dehydrogenase: putA.
L-1-Pyrroline-3-hydroxy-5-carboxylate => L-erythro-4-Hydroxyglutamate. L-1-Pyrroline-3-hydroxy-5-carboxylate + NADP+ + 2 H2O <=> L-erythro-4-Hydroxyglutamate + NADPH + H+ (R04445, EC 1.2.1.88). Catalysed by RHH-type transcriptional regulator, proline utilization regulon repressor / proline dehydrogenase / delta 1-pyrroline-5-carboxylate dehydrogenase: putA.
Peptide => L-Proline. Peptide + H2O <=> L-Proline + Peptide (R00135, EC 3.4.11.5). Catalysed by proline iminopeptidase: pip (A6F68_02208).

[Modules complete in this genome]
Proline biosynthesis, glutamate => proline (M00015)
Proline degradation, proline => glutamate (M00970)
